Nutrient uptake > nitrogen assimilation > ammonium assimilation
Fragaria vesca, MapMan bin assignment (PLAZA 5.0)

Identifier: 25.1.4
Parent bin: Nutrient uptake > nitrogen assimilation
Child terms with annotated genes: Nutrient uptake > nitrogen assimilation > ammonium assimilation > glutamine synthetase activities (5); Nutrient uptake > nitrogen assimilation > ammonium assimilation > glutamate synthase activities (2)

Nutrient uptake > nitrogen assimilation > ammonium assimilation > glutamine synthetase activities (5):
FvH4_1g30220, FvH4_4g36850, FvH4_3g32400, FvH4_4g14190, FvH4_5g17650

Nutrient uptake > nitrogen assimilation > ammonium assimilation > glutamate synthase activities (2):
- FvH4_6g25460
- FvH4_7g31770
